# Glycerolipid metabolism - Malaciobacter canalis
KEGG pathway acaa00561
Organism: Malaciobacter canalis (Prokaryotes > Bacteria > Campylobacterota > Malaciobacter)
Projected from a reference pathway through KEGG orthologs, so not all of it need apply to this organism.
Class: Metabolism > Lipid metabolism

Reactions:
1-Acyl-sn-glycerol 3-phosphate => Phosphatidate. Phosphatidate + CoA <=> 1-Acyl-sn-glycerol 3-phosphate + Acyl-CoA (R02241, EC 2.3.1.51). Catalysed by 1-acyl-sn-glycerol-3-phosphate acyltransferase: ACAN_1736, plsC (ACAN_0331).
Acyl phosphate + sn-Glycerol 3-phosphate => 1-Acyl-sn-glycerol 3-phosphate. Acyl phosphate + sn-Glycerol 3-phosphate <=> 1-Acyl-sn-glycerol 3-phosphate + Orthophosphate (R12241, EC 2.3.1.275). Catalysed by acyl phosphate:glycerol-3-phosphate acyltransferase: plsY (ACAN_0384).
1,2-Diacyl-sn-glycerol => Phosphatidate. ATP + 1,2-Diacyl-sn-glycerol <=> ADP + Phosphatidate (R02240, EC 2.7.1.107). Catalysed by diacylglycerol kinase (ATP): dgkA (ACAN_1978).
Glycerone => Glycerone phosphate. Phosphoenolpyruvate + Glycerone <=> Pyruvate + Glycerone phosphate (R01012, EC 2.7.1.121). Catalysed by phosphoenolpyruvate---glycerone phosphotransferase subunit DhaM: ACAN_0940.
D-Glycerate => 2-Phospho-D-glycerate. D-Glycerate + ATP <=> 2-Phospho-D-glycerate + ADP (R08572, EC 2.7.1.165). Catalysed by glycerate 2-kinase: glxK (ACAN_2390).
Acyl-[acyl-carrier protein] => Acyl phosphate. Acyl-[acyl-carrier protein] + Orthophosphate <=> Acyl phosphate + Acyl-carrier protein (R12240, EC 2.3.1.274). Catalysed by phosphate acyltransferase: plsX (ACAN_2437).
